Organism: Winogradskyella jejuensis. Proteins placed by automatic annotation (unreviewed entries).

Sub-pathway: (R)-pantoate from 3-methyl-2-oxobutanoate
Step 1 of 2: 3-methyl-2-oxobutanoate hydroxymethyltransferase (EC 2.1.2.11). Genes: panB (SAMN05444148_2096, A0A1M5T9J3)
  (6R)-5,10-methylene-5,6,7,8-tetrahydrofolate + 3-methyl-2-oxobutanoate + H2O = 2-dehydropantoate + (6S)-5,6,7,8-tetrahydrofolate [RHEA:11824]

Sub-pathway: beta-alanine from L-aspartate
Step 1 of 1: aspartate 1-decarboxylase (EC 4.1.1.11). Genes: panD (SAMN05444148_0794, A0A1M5M3U8)
  L-aspartate + H(+) = beta-alanine + CO2 [RHEA:19497]

Sub-pathway: (R)-pantothenate from (R)-pantoate and beta-alanine
Step 1 of 1: pantoate--beta-alanine ligase (AMP-forming) (EC 6.3.2.1). Genes: panC (SAMN05444148_0795, A0A1M5M3Z9)
  (R)-pantoate + beta-alanine + ATP = (R)-pantothenate + AMP + diphosphate + H(+) [RHEA:10912]

Pathway: (R)-pantothenate biosynthesis (cofactor biosynthesis) in Winogradskyella jejuensis.
